Organism: Chenopodium quinoa
Source: MapMan bin assignment (PLAZA 5.0)

Genes assigned to this bin (2):
- AUR62026225
- LOC110713684 (signal recognition particle 14 kDa protein-like)

MapMan bin: Protein translocation > endoplasmic reticulum > co-translational insertion system > SRP (signal recognition particle) complex > component SRP14
Identifier: 23.3.1.1.4
Parent bin: Protein translocation > endoplasmic reticulum > co-translational insertion system > SRP (signal recognition particle) complex
